One subsystem of AGORA2 Photobacterium leiognathi subsp mandapamensis svers11, a genome-scale metabolic model of Photobacterium leiognathi subsp mandapamensis svers11, version 2.01: 15 reactions and 13 genes.
Reactions are grouped by the subsystem they have in other AGORA2 strains.

1. Cobinamide adenyltransferase, EC 2.5.1.17
   ATP + Cobinamide + H+ <-> Adenosyl cobinamide + triphosphate(5-)  (cytoplasm)
   Genes: Photobacterium_leiognathi_subsp_mandapamensis_svers11__.RAST.CDS.1502
   MetaNetX MNXR81868

2. Adenosyl cobinamide kinase, EC 2.7.1.156
   Adenosyl cobinamide + ATP -> Adenosyl cobinamide phosphate + ADP + H+  (cytoplasm)
   Genes: Photobacterium_leiognathi_subsp_mandapamensis_svers11__.RAST.CDS.3303
   MetaNetX MNXR81559

3. Adenosyl cobinamide phosphate guanyltransferase, EC 2.7.1.156
   Adenosyl cobinamide phosphate + GTP + H+ -> Adenosine-GDP-cobinamide + Diphosphate  (cytoplasm)
   Genes: Photobacterium_leiognathi_subsp_mandapamensis_svers11__.RAST.CDS.3303
   MetaNetX MNXR356

4. Adenosylcobalamin 5-phosphate synthase, EC 3.1.3.73
   Adenosine-GDP-cobinamide + N1-(alpha-D-ribosyl)-5,6-dimethylbenzimidazole -> Adenosylcobalamin + GMP + H+  (cytoplasm)
   Genes: Photobacterium_leiognathi_subsp_mandapamensis_svers11__.RAST.CDS.1501
   MetaNetX MNXR81563

5. Adenosyl cobinamide kinase (GTP), EC 2.7.1.156
   Adenosyl cobinamide + GTP -> Adenosyl cobinamide phosphate + GDP + H+  (cytoplasm)
   Genes: Photobacterium_leiognathi_subsp_mandapamensis_svers11__.RAST.CDS.3303
   MetaNetX MNXR85460

6. Oxygen Independent coproporphyrinogen-III oxidase, EC 1.3.99.22
   2 S-Adenosyl-L-methionine + Coproporphyrinogen III -> 2 CO2 + 2 5-Deoxyadenosine + 2 L-methionine + Protoporphyrinogen IX  (cytoplasm)
   Genes: Photobacterium_leiognathi_subsp_mandapamensis_svers11__.RAST.CDS.39
   MetaNetX MNXR1273

7. protoporphyrinogen oxidase (anaerobic), EC 1.3.3.4
   3 Fumarate + Protoporphyrinogen IX -> Protoporphyrin + 3 Succinate  (cytoplasm)
   Genes: Photobacterium_leiognathi_subsp_mandapamensis_svers11__.RAST.CDS.2345
   MetaNetX MNXR69778

8. cob(I)yrinic acid a,c-diamide adenosyltransferase, EC 2.5.1.17
   ATP + Cob(I)yrinate a,c diamide + H+ -> Adenosyl cobyrinate diamide + triphosphate(5-)  (cytoplasm)
   Genes: Photobacterium_leiognathi_subsp_mandapamensis_svers11__.RAST.CDS.1502
   MetaNetX MNXR82082

9. adenosylcobyric acid synthase (glutamine-hydrolysing), EC 6.3.5.10
   Adenosyl cobyrinate diamide + 4 ATP + 4 L-glutamine + 4 H2O -> adenosyl-cobyric acid + 4 ADP + 4 L-glutamate + 4 H+ + 4 phosphate  (cytoplasm)
   Genes: Photobacterium_leiognathi_subsp_mandapamensis_svers11__.RAST.CDS.3305
   MetaNetX MNXR81554

10. adenosylcobinamide-phosphate synthase, EC 6.3.1.10
   adenosyl-cobyric acid + 1-Aminopropan-2-ol + ATP -> Adenosyl cobinamide + ADP + H+ + phosphate  (cytoplasm)
   Genes: Photobacterium_leiognathi_subsp_mandapamensis_svers11__.RAST.CDS.2543
   MetaNetX MNXR81553

11. adenosylcobinamide-phosphate synthase, EC 6.3.1.10
   adenosyl-cobyric acid + D-1-Aminopropan-2-ol O-phosphate + ATP -> Adenosyl cobinamide phosphate + ADP + H+ + phosphate  (cytoplasm)
   Genes: Photobacterium_leiognathi_subsp_mandapamensis_svers11__.RAST.CDS.2543
   MetaNetX MNXR469

12. alpha-ribazole 5-phosphate phosphatase, EC 3.1.3.-
   N1-(5-Phospho-alpha-D-ribosyl)-5,6-dimethylbenzimidazole + H2O -> phosphate + N1-(alpha-D-ribosyl)-5,6-dimethylbenzimidazole  (cytoplasm)
   Genes: Photobacterium_leiognathi_subsp_mandapamensis_svers11__.RAST.CDS.3304
   MetaNetX MNXR4671

13. sirohydrochlorin ferrochelatase, EC 2.1.1.107, 1.3.1.76, 4.99.1.4
   Fe2+ + sirohydrochlorin -> 3 H+ + Siroheme  (cytoplasm)
   Genes: Photobacterium_leiognathi_subsp_mandapamensis_svers11__.RAST.CDS.4123 or Photobacterium_leiognathi_subsp_mandapamensis_svers11__.RAST.CDS.1309 or Photobacterium_leiognathi_subsp_mandapamensis_svers11__.RAST.CDS.2075 or Photobacterium_leiognathi_subsp_mandapamensis_svers11__.RAST.CDS.3369
   MetaNetX MNXR69900

14. S adenosyl L methionine uroporphyrinogen III C methyltransferase
   S-Adenosyl-L-methionine + Uroporphyrinogen III <-> S-Adenosyl-L-homocysteine + H+ + Precorrin 1  (cytoplasm)
   Genes: Photobacterium_leiognathi_subsp_mandapamensis_svers11__.RAST.CDS.2075 or Photobacterium_leiognathi_subsp_mandapamensis_svers11__.RAST.CDS.1309 or Photobacterium_leiognathi_subsp_mandapamensis_svers11__.RAST.CDS.4123 or Photobacterium_leiognathi_subsp_mandapamensis_svers11__.RAST.CDS.3183
   MetaNetX MNXR5475

15. S adenosyl L methionine precorrin 1 C methyltransferase
   S-Adenosyl-L-methionine + Precorrin 1 <-> S-Adenosyl-L-homocysteine + dihydrosirohydrochlorin  (cytoplasm)
   Genes: Photobacterium_leiognathi_subsp_mandapamensis_svers11__.RAST.CDS.4123 or Photobacterium_leiognathi_subsp_mandapamensis_svers11__.RAST.CDS.1309 or Photobacterium_leiognathi_subsp_mandapamensis_svers11__.RAST.CDS.2075 or Photobacterium_leiognathi_subsp_mandapamensis_svers11__.RAST.CDS.3183
   MetaNetX MNXR6043

Genes: Photobacterium_leiognathi_subsp_mandapamensis_svers11__.RAST.CDS.3303, Photobacterium_leiognathi_subsp_mandapamensis_svers11__.RAST.CDS.2543, Photobacterium_leiognathi_subsp_mandapamensis_svers11__.RAST.CDS.3305, Photobacterium_leiognathi_subsp_mandapamensis_svers11__.RAST.CDS.1501, Photobacterium_leiognathi_subsp_mandapamensis_svers11__.RAST.CDS.1502, Photobacterium_leiognathi_subsp_mandapamensis_svers11__.RAST.CDS.39, Photobacterium_leiognathi_subsp_mandapamensis_svers11__.RAST.CDS.4123, Photobacterium_leiognathi_subsp_mandapamensis_svers11__.RAST.CDS.1309, Photobacterium_leiognathi_subsp_mandapamensis_svers11__.RAST.CDS.2075, Photobacterium_leiognathi_subsp_mandapamensis_svers11__.RAST.CDS.3183, Photobacterium_leiognathi_subsp_mandapamensis_svers11__.RAST.CDS.2345, Photobacterium_leiognathi_subsp_mandapamensis_svers11__.RAST.CDS.3304, Photobacterium_leiognathi_subsp_mandapamensis_svers11__.RAST.CDS.3369

Subsystem: Vitamin B12 metabolism